Folate biosynthesis in Roseococcus microcysteis NIBR12

Genome GCF_014764365.1 (Alphaproteobacteria); 5 of 9 orthologous groups present.

- FolE, GTP cyclohydrolase I (COG0302; EC 3.5.4.16): ICW72_RS16545 (WP_223880641.1, 214 aa)
  GTP + H2O = 7,8-dihydroneopterin 3'-triphosphate + formate + H(+)
- FolB, Dihydroneopterin aldolase (COG1539; EC 4.1.2.25): ICW72_RS05595 (WP_191085315.1, 127 aa)
  7,8-dihydroneopterin = 6-hydroxymethyl-7,8-dihydropterin + glycolaldehyde
- FolK, 7,8-dihydro-6-hydroxymethylpterin-pyrophosphokinase (COG0801; EC 2.7.6.3): ICW72_RS18300 (WP_191083978.1, 165 aa)
  6-hydroxymethyl-7,8-dihydropterin + ATP = (7,8-dihydropterin-6-yl)methyl diphosphate + AMP + H(+)
- FolP, Dihydropteroate synthase (COG0294; EC 2.5.1.15): ICW72_RS04995 (WP_223880833.1, 334 aa)
  (7,8-dihydropterin-6-yl)methyl diphosphate + 4-aminobenzoate = 7,8-dihydropteroate + diphosphate
- FolC, Folylpolyglutamate synthase/Dihydrofolate synthase (COG0285; EC 6.3.2.12;EC 6.3.2.17): ICW72_RS15655 (WP_191083564.1, 425 aa)
  7,8-dihydropteroate + L-glutamate + ATP = 7,8-dihydrofolate + ADP + phosphate + H(+); (6S)-5,6,7,8-tetrahydrofolyl-(gamma-L-Glu)(n) + L-glutamate + ATP = (6S)-5,6,7,8-tetrahydrofolyl-(gamma-L-Glu)(n+1) + ADP + phosphate + H(+)
Not found in this genome: FolE2 (COG1469), NIF3 (COG0327), PhoA (COG1785), FolA (COG0262)
